A KEGG organism pathway
Organism: Phreatobacter aquaticus (Prokaryotes > Bacteria > Alphaproteobacteria > Phreatobacter)
The steps and any description are KEGG's general ones. This genome's genes are matched to them by orthology.
Only part of this genome's gene assignments is listed here.

[Genes]
- ligA (E8L99_10185): NAD-dependent DNA ligase LigA [K01972; EC 6.5.1.2]
- dnaE (E8L99_16280): DNA polymerase III subunit alpha [K02337; EC 2.7.7.7]
- E8L99_08995: DNA polymerase III subunit beta [K02338; EC 2.7.7.7]
- E8L99_15265: DNA polymerase III subunit chi [K02339; EC 2.7.7.7]
- E8L99_05540: DNA polymerase III subunit delta [K02340; EC 2.7.7.7]
- E8L99_17725: DNA polymerase III subunit delta' [K02341; EC 2.7.7.7]
- dnaQ (E8L99_05605): DNA polymerase III subunit epsilon [K02342; EC 2.7.7.7]
- E8L99_07945: DNA polymerase III subunit gamma/tau [K02343; EC 2.7.7.7]
- ssb (E8L99_16950): single-stranded DNA-binding protein [K03111]
- mutS (E8L99_07010): DNA mismatch repair protein MutS [K03555]
- mutL (E8L99_09820): DNA mismatch repair protein MutL [K03572]
- E8L99_09755: exodeoxyribonuclease VII large subunit [K03601; EC 3.1.11.6]
- E8L99_11835: exodeoxyribonuclease VII small subunit [K03602; EC 3.1.11.6]
- E8L99_08575: hypothetical protein [K03657; EC 5.6.2.4]
- recJ (E8L99_18555): single-stranded-DNA-specific exonuclease RecJ [K07462; EC 3.1.-.-]

This pathway is Mismatch repair - Phreatobacter aquaticus.
KEGG pathway paqt03430
Class: Genetic Information Processing > Replication and repair
